# RNA biosynthesis > RNA polymerase II-dependent transcription > transcription initiation > SNAP snRNA transcription factor complex > component SNAPC1

Organism: Chenopodium quinoa
Source: MapMan bin assignment (MapMan store resource 546)

Genes assigned to this bin (4):
aur62008844-ra, aur62011174-ra, aur62013310-ra, aur62025401-ra

Identifier: 15.3.3.7.1
Parent bin: RNA biosynthesis > RNA polymerase II-dependent transcription > transcription initiation > SNAP snRNA transcription factor complex
